Bacillus subtilis SRCM103862
============================

Carbohydrate-active enzymes of this genome, by CAZy family (locus or protein name [GenBank protein]).
Taxonomy ID: 1423
Lineage: cellular organisms; Bacteria; Bacillati; Bacillota; Bacilli; Caryophanales; Bacillaceae; Bacillus; group; Bacillus subtilis
Glycoside Hydrolases (GH) in 48 proteins; GlycosylTransferases (GT) in 49 proteins; Polysaccharide Lyases (PL) in 7 proteins; Carbohydrate Esterases (CE) in 11 proteins; Carbohydrate-Binding Modules (CBM) in 26 proteins

GH1 (4): EQH88_21090 [QAR99021.1]; EQH88_20665 [QAR98941.1]; EQH88_01985 [QAR95464.1]; EQH88_03255 [QAR95693.1]
GH3 (1): EQH88_01065 [QAR95294.1]
GH4 (3): EQH88_20330 [QAR98877.1]; EQH88_15830 [QAR98036.1]; EQH88_04825 [QAR95979.1]
GH5+CBM3 (1): EQH88_10175 [QAR96979.1]
GH11 (1): EQH88_10585 [QAR97053.1]
GH13 (4): EQH88_16475 [QAR98138.1]; EQH88_18160 [QAR98459.1]; EQH88_04650 (TreC) [QAR95945.1]; EQH88_01685 [QAR95407.1]
GH13+CBM26 (1): EQH88_01790 [QAR95427.1]
GH16 (1): EQH88_20575 [QAR98925.1]
GH18 (2): EQH88_17890 [QAR98408.1]; EQH88_07875 [QAR96537.1]
GH23 (2): EQH88_10810 [QAR97087.1]; EQH88_06640 [QAR99163.1]
GH26 (1): EQH88_03275 [QAR95697.1]
GH30 (1): EQH88_10185 [QAR96981.1]
GH32 (2): EQH88_20040 [QAR98821.1]; EQH88_18105 [QAR98450.1]
GH32+CBM66 (1): EQH88_14125 [QAR97706.1]
GH42 (1): EQH88_17945 [QAR98419.1]
GH43 (2): EQH88_20720 [QAR98949.1]; EQH88_15080 [QAR97890.1]
GH43+CBM6 (1): EQH88_10190 [QAR96982.1]
GH43+CBM91 (1): EQH88_09870 [QAR96923.1]
GH46 (1): EQH88_14045 [QAR97691.1]
GH51 (2): EQH88_14920 [QAR97858.1]; EQH88_15035 [QAR97881.1]
GH53 (1): EQH88_17940 [QAR98418.1]
GH65 (1): EQH88_18165 [QAR98460.1]
GH68 (1): EQH88_18100 [QAR98449.1]
GH73 (2): EQH88_18820 [QAR98589.1]; EQH88_16370 [QAR98118.1]
GH105 (2): EQH88_15745 [QAR99214.1]; EQH88_04245 [QAR95867.1]
GH126 (1): EQH88_02435 [QAR95548.1]
GH171 (1): EQH88_01060 [QAR95293.1]
GHnc (1): EQH88_04840 [QAR95982.1]
GT1 (3): EQH88_10970 [QAR97116.1]; EQH88_03195 [QAR95682.1]; EQH88_07020 [QAR96371.1]
GT2 (18): EQH88_18025 [QAR98435.1]; EQH88_18700 [QAR98565.1]; EQH88_18040 [QAR98438.1]; EQH88_18770 [QAR98579.1]; EQH88_18730 [QAR98571.1]; EQH88_18665 [QAR98558.1]; EQH88_18015 [QAR98433.1]; EQH88_19970 [QAR98807.1]; EQH88_09810 [QAR99180.1]; EQH88_18775 [QAR98580.1]; EQH88_20010 [QAR98815.1]; EQH88_11175 [QAR97156.1]; EQH88_04410 [QAR95897.1]; EQH88_07395 [QAR96443.1]; EQH88_07655 [QAR96493.1]; EQH88_09805 [QAR96912.1]; EQH88_02450 [QAR95550.1]; EQH88_05005 [QAR96015.1]
GT4 (10): EQH88_12895 [QAR97483.1]; EQH88_16130 [QAR98095.1]; EQH88_16145 [QAR98098.1]; EQH88_18685 [QAR98562.1]; EQH88_18045 [QAR98439.1]; EQH88_18735 [QAR98572.1]; EQH88_11625 (BshA) [QAR97242.1]; EQH88_18660 [QAR99230.1]; EQH88_18740 (fragment) [QAR98573.1]; EQH88_18035 [QAR98437.1]
GT5 (1): EQH88_16165 (GlgA) [QAR98102.1]
GT8 (1): EQH88_20235 [QAR98859.1]
GT26 (1): EQH88_18790 [QAR98583.1]
GT28 (3): EQH88_11325 [QAR97186.1]; EQH88_08610 (MurG) [QAR96681.1]; EQH88_07635 [QAR96489.1]
GT35 (1): EQH88_16160 [QAR98101.1]
GT51 (4): EQH88_11555 [QAR97228.1]; EQH88_16590 [QAR98161.1]; EQH88_19760 [QAR98766.1]; EQH88_05880 [QAR96161.1]
GT119 (3): EQH88_20080 [QAR98829.1]; EQH88_08605 (SpovE) [QAR96680.1]; EQH88_08420 [QAR96644.1]
GT122 (1): EQH88_18030 [QAR98436.1]
GTnc (3): EQH88_19940 [QAR98801.1]; EQH88_04415 [QAR95898.1]; EQH88_04405 [QAR95896.1]
PL1 (2): EQH88_10470 [QAR97032.1]; EQH88_04530 [QAR95921.1]
PL3 (1): EQH88_18360 [QAR98498.1]
PL9 (1): EQH88_19195 [QAR98662.1]
PL11 (2): EQH88_04270 [QAR95872.1]; EQH88_04275 [QAR95873.1]
PL26 (1): EQH88_04290 [QAR95875.1]
CE4 (5): EQH88_04730 (PdaA) [QAR95961.1]; EQH88_09355 [QAR96828.1]; EQH88_06960 [QAR96359.1]; EQH88_00940 (PdaB) [QAR95285.1]; EQH88_05640 [QAR96117.1]
CE7 (1): EQH88_01860 [QAR95440.1]
CE9 (1): EQH88_18390 (NagA) [QAR98504.1]
CE12 (3): EQH88_20605 [QAR98931.1]; EQH88_04280 [QAR95874.1]; EQH88_04255 [QAR95869.1]
CE14 (1): EQH88_11630 (Bshb1) [QAR97243.1]
CBM34+GH13 (1): EQH88_18190 [QAR98465.1]
CBM48+GH13 (1): EQH88_16180 (GlgB) [QAR98105.1]
CBM50 (10): EQH88_14565 [QAR97789.1]; EQH88_13510 [QAR97600.1]; EQH88_08015 [QAR99173.1]; EQH88_11905 [QAR97295.1]; EQH88_14710 [QAR97818.1]; EQH88_07870 [QAR96536.1]; EQH88_07350 [QAR96435.1]; EQH88_07145 [QAR96396.1]; EQH88_07285 [QAR96423.1]; EQH88_07865 [QAR96535.1]
CBM50+CBM50 (1): EQH88_10850 [QAR97094.1]
CBM50+CBM50+CBM50 (1): EQH88_05525 [QAR96095.1]
CBM50+CBM50+CBM50+CBM50 (1): EQH88_10965 [QAR97115.1]
CBM50+CBM50+CBM50+CBM50+CBM50 (1): EQH88_05500 [QAR96090.1]
CBM50+CBM50+GH18 (2): EQH88_03190 [QAR95681.1]; EQH88_00110 [QAR95145.1]
CBM63 (1): EQH88_10460 [QAR97030.1]
CBM68+CBM48+GH13 (1): EQH88_15655 (PulA) [QAR98004.1]